Purine nucleoside salvage in Fontibacillus panacisegetis

Class: Purine metabolism. Proteins placed by automatic annotation (unreviewed entries).

Member: purine-nucleoside phosphorylase (EC 2.4.2.1). Genes: SAMN04488542_13031 (A0A1G7SJF6), FHR92_001890 (A0A7W3SSU3)
  a purine 2'-deoxy-D-ribonucleoside + phosphate = a purine nucleobase + 2-deoxy-alpha-D-ribose 1-phosphate [RHEA:36431]
